Redox homeostasis > enzymatic reactive oxygen scavenging > superoxide dismutase activities > manganese superoxide dismutase (MSD)
Glycine max, MapMan bin assignment (MapMan store resource 533)

Identifier: 10.2.1.2
Parent bin: Redox homeostasis > enzymatic reactive oxygen scavenging > superoxide dismutase activities

Genes assigned to this bin (2):
- LOC100101896 (MnSOD)
- LOC100785490 (superoxide dismutase [Mn], mitochondrial)
